A KEGG organism pathway
Organism: Gymnodraco acuticeps (Eukaryotes > Animals > Fishes > other Teleostei)
Projected from a reference pathway through KEGG orthologs, so not all of it need apply to this organism.

Reaction sequence 1
1. L-Tyrosine => 3-(4-Hydroxyphenyl)pyruvate. L-Tyrosine + 2-Oxoglutarate <=> 3-(4-Hydroxyphenyl)pyruvate + L-Glutamate (R00734, EC 2.6.1.1, 2.6.1.5). Catalysed by tyrosine aminotransferase: tat (117553265); aspartate aminotransferase, cytoplasmic: got1 (117538210), 117549538, got1l1 (117561139); aspartate aminotransferase, mitochondrial: 117533335. Alternatively: L-Tyrosine + H2O + Oxygen <=> 3-(4-Hydroxyphenyl)pyruvate + Ammonia + Hydrogen peroxide (R00729, EC 1.4.3.2). Catalysed by L-amino-acid oxidase: 117538261, 117550024, il4i1 (117562130), 117562636.
2. 3-(4-Hydroxyphenyl)pyruvate => Homogentisate. 3-(4-Hydroxyphenyl)pyruvate + Oxygen <=> Homogentisate + CO2 (R02521, EC 1.13.11.27). Catalysed by 4-hydroxyphenylpyruvate dioxygenase: hpdb (117543927), hpda (117557279).
3. Homogentisate => 4-Maleylacetoacetate. Homogentisate + Oxygen <=> 4-Maleylacetoacetate (R02519, EC 1.13.11.5). Catalysed by homogentisate 1,2-dioxygenase: hgd (117536285).
4. 4-Maleylacetoacetate <=> 4-Fumarylacetoacetate (R03181, EC 5.2.1.2). Catalysed by maleylacetoacetate isomerase: gstz1 (117550026).
5. 4-Fumarylacetoacetate => Acetoacetate + Fumarate. Acetoacetate + Fumarate <=> 4-Fumarylacetoacetate + H2O (R01364, EC 3.7.1.2). Catalysed by fumarylacetoacetase: 117553166, 117557021.

Reaction sequence 2
1. L-Tyrosine => 3,4-Dihydroxy-L-phenylalanine. L-Tyrosine + Oxygen <=> 3,4-Dihydroxy-L-phenylalanine + H2O (R00731, EC 1.14.18.1). Catalysed by tyrosinase: tyr (117534898), 117535274. Alternatively: Tetrahydrobiopterin + L-Tyrosine + Oxygen <=> 3,4-Dihydroxy-L-phenylalanine + Dihydrobiopterin + H2O (R01815, EC 1.14.16.2). Catalysed by tyrosine 3-monooxygenase: th (117545933), th2 (117552492).
2. 3,4-Dihydroxy-L-phenylalanine => Dopamine. 3,4-Dihydroxy-L-phenylalanine <=> Dopamine + CO2 (R02080, EC 4.1.1.28). Catalysed by aromatic-L-amino-acid/L-tryptophan decarboxylase: ddc (117537432).
3. Dopamine => L-Noradrenaline. Dopamine + 2 Ascorbate + Oxygen <=> L-Noradrenaline + 2 Monodehydroascorbate + H2O (R02535, EC 1.14.17.1). Catalysed by dopamine beta-monooxygenase: dbh (117534087).
4. L-Noradrenaline => L-Adrenaline. S-Adenosyl-L-methionine + L-Noradrenaline <=> S-Adenosyl-L-homocysteine + L-Adrenaline (R02533, EC 2.1.1.28). Catalysed by phenylethanolamine N-methyltransferase: 117543104.

Reaction sequence 3
1. L-Tyrosine => 3-Iodo-L-tyrosine. Hydroiodic acid + 3-Iodo-L-tyrosine <=> Iodine + L-Tyrosine (R03539, EC 1.11.1.8). Catalysed by thyroid peroxidase: epx (117538992), 117542389.
2. 3-Iodo-L-tyrosine => 3,5-Diiodo-L-tyrosine. Hydroiodic acid + 3,5-Diiodo-L-tyrosine <=> 3-Iodo-L-tyrosine + Iodine (R03973, EC 1.11.1.8). Catalysed by thyroid peroxidase: epx, 117542389.
3. 3,5-Diiodo-L-tyrosine => Triiodothyronine. 3-Iodo-L-tyrosine + 3,5-Diiodo-L-tyrosine + Hydrogen peroxide <=> Triiodothyronine + Dehydroalanine + 2 H2O (R03953, EC 1.11.1.8). Catalysed by thyroid peroxidase: epx, 117542389.
4. From the product of step 2: 3,5-Diiodo-L-tyrosine => Thyroxine. 2 3,5-Diiodo-L-tyrosine + Hydrogen peroxide <=> Thyroxine + Dehydroalanine + 2 H2O (R03208, EC 1.11.1.8). Catalysed by thyroid peroxidase: epx, 117542389.

Further reactions
* 3,4-Dihydroxyphenylacetaldehyde => 3,4-Dihydroxyphenylacetate. 3,4-Dihydroxyphenylacetaldehyde + NAD+ + H2O <=> 3,4-Dihydroxyphenylacetate + NADH + H+ (R03300, EC 1.2.1.5). Catalysed by aldehyde dehydrogenase (NAD(P)+): aldh3b4 (117535772), aldh3b1 (117549505).
* 3,4-Dihydroxyphenylacetate => Homovanillate. S-Adenosyl-L-methionine + 3,4-Dihydroxyphenylacetate <=> S-Adenosyl-L-homocysteine + Homovanillate (R03304, EC 2.1.1.6). Catalysed by catechol O-methyltransferase: tomt (117534908), 117535096, comtb (117543813).
* 3,4-Dihydroxyphenylacetaldehyde => 3,4-Dihydroxyphenylacetate. 3,4-Dihydroxyphenylacetaldehyde + NADP+ + H2O <=> 3,4-Dihydroxyphenylacetate + NADPH + H+ (R03302, EC 1.2.1.5). Catalysed by aldehyde dehydrogenase (NAD(P)+): aldh3b4, aldh3b1.
* L-Dopachrome <=> 5,6-Dihydroxyindole-2-carboxylate (R03673, EC 5.3.3.12). Catalysed by dopachrome tautomerase: dct (117544417).
* 5,6-Dihydroxyindole-2-carboxylate => 5,6-Indolequinone-2-carboxylic acid. 2 5,6-Dihydroxyindole-2-carboxylate + Oxygen <=> 2 5,6-Indolequinone-2-carboxylic acid + 2 H2O (R08965, EC 1.14.18.-). Catalysed by tyrosinase-related protein 1: tyrp1b (117537979), 117560911.
* 5,6-Dihydroxyindole => Indole-5,6-quinone. 2 5,6-Dihydroxyindole + Oxygen <=> 2 Indole-5,6-quinone + 2 H2O (R04884, EC 1.14.18.1). Catalysed by tyrosinase: tyr, 117535274.
* L-Tyrosine => Tyramine. L-Tyrosine <=> Tyramine + CO2 (R00736, EC 4.1.1.28). Catalysed by aromatic-L-amino-acid/L-tryptophan decarboxylase: ddc.
* Tyramine => 4-Hydroxyphenylacetaldehyde. Tyramine + H2O + Oxygen <=> 4-Hydroxyphenylacetaldehyde + Ammonia + Hydrogen peroxide (R02382, EC 1.4.3.21, 1.4.3.4). Catalysed by monoamine oxidase: maoa (117536694), si:ch211-127i16.2 (117554904); primary-amine oxidase: 117537690, aoc2 (117537694).
* 4-Hydroxyphenylacetaldehyde <=> 4-Hydroxyphenylacetate. 4-Hydroxyphenylacetaldehyde + NAD+ + H2O <=> 4-Hydroxyphenylacetate + NADH + H+ (R02695, EC 1.2.1.5). Catalysed by aldehyde dehydrogenase (NAD(P)+): aldh3b4, aldh3b1.
* 3-Fumarylpyruvate => Pyruvate + Fumarate. 3-Fumarylpyruvate + H2O <=> Fumarate + Pyruvate (R01085, EC 3.7.1.5). Catalysed by acylpyruvate hydrolase: fahd1 (117548631).
* 4-Hydroxyphenylacetaldehyde <=> 4-Hydroxyphenylacetate. 4-Hydroxyphenylacetaldehyde + NADP+ + H2O <=> 4-Hydroxyphenylacetate + NADPH + H+ (R02697, EC 1.2.1.5). Catalysed by aldehyde dehydrogenase (NAD(P)+): aldh3b4, aldh3b1.
* L-Tyrosine => Dopaquinone. 3,4-Dihydroxy-L-phenylalanine + L-Tyrosine + Oxygen <=> Dopaquinone + 3,4-Dihydroxy-L-phenylalanine + H2O (R02078, EC 1.14.18.1). Catalysed by tyrosinase: tyr, 117535274.
* 3-(4-Hydroxyphenyl)pyruvate <=> 2-Hydroxy-3-(4-hydroxyphenyl)propenoate (R03342, EC 5.3.2.1). Catalysed by phenylpyruvate tautomerase: mif (117555719).
* Dopamine => 3,4-Dihydroxyphenylacetaldehyde. Dopamine + H2O + Oxygen <=> 3,4-Dihydroxyphenylacetaldehyde + Ammonia + Hydrogen peroxide (R04300, EC 1.4.3.21, 1.4.3.4). Catalysed by monoamine oxidase: maoa, si:ch211-127i16.2; primary-amine oxidase: 117537690, aoc2.
* Dopamine => 3-Methoxytyramine. S-Adenosyl-L-methionine + Dopamine <=> S-Adenosyl-L-homocysteine + 3-Methoxytyramine (R04301, EC 2.1.1.6). Catalysed by catechol O-methyltransferase: tomt, 117535096, comtb.
* 3-Methoxytyramine => 3-Methoxy-4-hydroxyphenylacetaldehyde. 3-Methoxytyramine + H2O + Oxygen <=> 3-Methoxy-4-hydroxyphenylacetaldehyde + Hydrogen peroxide + Ammonia (R04890, EC 1.4.3.4). Catalysed by monoamine oxidase: maoa, si:ch211-127i16.2.
* 3-Methoxy-4-hydroxyphenylacetaldehyde => Homovanillate. 3-Methoxy-4-hydroxyphenylacetaldehyde + NAD+ + H2O <=> Homovanillate + NADH + H+ (R04888, EC 1.2.1.5). Catalysed by aldehyde dehydrogenase (NAD(P)+): aldh3b4, aldh3b1.
* 3-Methoxy-4-hydroxyphenylacetaldehyde => Homovanillate. 3-Methoxy-4-hydroxyphenylacetaldehyde + NADP+ + H2O <=> Homovanillate + NADPH + H+ (R04889, EC 1.2.1.5). Catalysed by aldehyde dehydrogenase (NAD(P)+): aldh3b4, aldh3b1.
* L-Noradrenaline => 3,4-Dihydroxymandelaldehyde. L-Noradrenaline + H2O + Oxygen <=> 3,4-Dihydroxymandelaldehyde + Ammonia + Hydrogen peroxide (R02532, EC 1.4.3.4). Catalysed by monoamine oxidase: maoa, si:ch211-127i16.2.
* 3,4-Dihydroxymandelaldehyde <=> 3,4-Dihydroxymandelate. 3,4-Dihydroxymandelaldehyde + NAD+ + H2O <=> 3,4-Dihydroxymandelate + NADH + H+ (R04882, EC 1.2.1.5). Catalysed by aldehyde dehydrogenase (NAD(P)+): aldh3b4, aldh3b1.
* 3,4-Dihydroxymandelate <=> 3-Methoxy-4-hydroxymandelate. S-Adenosyl-L-methionine + 3,4-Dihydroxymandelate <=> S-Adenosyl-L-homocysteine + 3-Methoxy-4-hydroxymandelate (R04887, EC 2.1.1.6). Catalysed by catechol O-methyltransferase: tomt, 117535096, comtb.
* 3,4-Dihydroxymandelaldehyde <=> 3,4-Dihydroxymandelate. 3,4-Dihydroxymandelaldehyde + NADP+ + H2O <=> 3,4-Dihydroxymandelate + NADPH + H+ (R04883, EC 1.2.1.5). Catalysed by aldehyde dehydrogenase (NAD(P)+): aldh3b4, aldh3b1.
* L-Noradrenaline => L-Normetanephrine. S-Adenosyl-L-methionine + L-Noradrenaline <=> S-Adenosyl-L-homocysteine + L-Normetanephrine (R02534, EC 2.1.1.6). Catalysed by catechol O-methyltransferase: tomt, 117535096, comtb.
* L-Normetanephrine => 3-Methoxy-4-hydroxyphenylglycolaldehyde. L-Normetanephrine + H2O + Oxygen <=> 3-Methoxy-4-hydroxyphenylglycolaldehyde + Ammonia + Hydrogen peroxide (R04893, EC 1.4.3.4). Catalysed by monoamine oxidase: maoa, si:ch211-127i16.2.
* 3-Methoxy-4-hydroxyphenylglycolaldehyde => 3-Methoxy-4-hydroxymandelate. 3-Methoxy-4-hydroxyphenylglycolaldehyde + NAD+ + H2O <=> 3-Methoxy-4-hydroxymandelate + NADH + H+ (R04891, EC 1.2.1.5). Catalysed by aldehyde dehydrogenase (NAD(P)+): aldh3b4, aldh3b1.
* 3-Methoxy-4-hydroxyphenylglycolaldehyde => 3-Methoxy-4-hydroxymandelate. 3-Methoxy-4-hydroxyphenylglycolaldehyde + NADP+ + H2O <=> 3-Methoxy-4-hydroxymandelate + NADPH + H+ (R04892, EC 1.2.1.5). Catalysed by aldehyde dehydrogenase (NAD(P)+): aldh3b4, aldh3b1.
* L-Adrenaline => 3,4-Dihydroxymandelaldehyde. L-Adrenaline + H2O + Oxygen <=> 3,4-Dihydroxymandelaldehyde + Methylamine + Hydrogen peroxide (R02919, EC 1.4.3.4). Catalysed by monoamine oxidase: maoa, si:ch211-127i16.2.
* L-Adrenaline => L-Metanephrine. S-Adenosyl-L-methionine + L-Adrenaline <=> S-Adenosyl-L-homocysteine + L-Metanephrine (R02920, EC 2.1.1.6). Catalysed by catechol O-methyltransferase: tomt, 117535096, comtb.
* L-Metanephrine => 3-Methoxy-4-hydroxyphenylglycolaldehyde. L-Metanephrine + H2O + Oxygen <=> 3-Methoxy-4-hydroxyphenylglycolaldehyde + Hydrogen peroxide + Methylamine (R04894, EC 1.4.3.4). Catalysed by monoamine oxidase: maoa, si:ch211-127i16.2.
* 3,4-Dihydroxyphenylethyleneglycol <=> 3,4-Dihydroxymandelaldehyde. 3,4-Dihydroxyphenylethyleneglycol + NAD+ <=> 3,4-Dihydroxymandelaldehyde + NADH + H+ (R04880, EC 1.1.1.1). Catalysed by S-(hydroxymethyl)glutathione dehydrogenase / alcohol dehydrogenase: 117542398, 117542399, 117542400, 117542401, 117553593.
* 3,4-Dihydroxyphenylethyleneglycol => 3-Methoxy-4-hydroxyphenylethyleneglycol. S-Adenosyl-L-methionine + 3,4-Dihydroxyphenylethyleneglycol <=> S-Adenosyl-L-homocysteine + 3-Methoxy-4-hydroxyphenylethyleneglycol (R04881, EC 2.1.1.6). Catalysed by catechol O-methyltransferase: tomt, 117535096, comtb.

This pathway is Tyrosine metabolism - Gymnodraco acuticeps.
KEGG pathway gacu00350
Class: Metabolism > Amino acid metabolism

Modules complete in this genome
* Thyroid hormone biosynthesis, tyrosine => triiodothyronine/thyroxine (M00043)
* Catecholamine biosynthesis, tyrosine => dopamine => noradrenaline => adrenaline (M00042)
* Tyrosine degradation, tyrosine => homogentisate (M00044)
